Organism: Streptomyces indicus. Proteins placed by automatic annotation (unreviewed entries).

Other members. Genes: SAMN05421806_101653 (A0A1G8U5M6)

Pathway: hopanoid biosynthesis (secondary metabolite biosynthesis) in Streptomyces indicus.
